Organism: Rattus norvegicus (translated from human by orthology)

Regulation collected from pathway and interaction resources:
Signalling regulators without a cited paper, each activates [this gene product]: Il2 [Wang]

Target: Alpk3
Identifier: D3ZH28